D-ribose degradation in Branchiostoma belcheri

Class: Carbohydrate metabolism. Proteins placed by automatic annotation (unreviewed entries).

Sub-pathway: D-ribose 5-phosphate from beta-D-ribopyranose
Step 2 of 2: ribokinase (EC 2.7.1.15). Genes: LOC109469192 (A0A6P4Y2K3)
  D-ribose + ATP = D-ribose 5-phosphate + ADP + H(+) [RHEA:13697]
